Pyrimidine salvage in Phoenicibacter congonensis Marseille-P3241

Genome GCF_900169485.1 (Actinomycetota); 3 of 11 orthologous groups present.

- SsnA, Cytosine deaminase (COG0402; EC 3.5.4.1): B5449_RS02900 (WP_079535684.1, 454 aa)
  cytosine + H2O + H(+) = uracil + NH4(+)
- Upp, Uracil phosphoribosyltransferase (COG0035; EC 2.4.2.9): B5449_RS05175 (WP_269457055.1, 205 aa)
  UMP + diphosphate = 5-phospho-alpha-D-ribose 1-diphosphate + uracil
- PyrR, Uracil phosphoribosyltransferase (COG2065; EC 2.4.2.9): B5449_RS06330 (WP_079536797.1, 182 aa)
  UMP + diphosphate = 5-phospho-alpha-D-ribose 1-diphosphate + uracil
Not found in this genome: Cdd (COG0295), Udk (COG0572), DeoA (COG0213), NrdB (COG0208), NrdA (COG0209), Tdk (COG1435), Udp (COG2820), URH1 (COG1957)
